D-myo-inositol (1,4,5)-trisphosphate degradation

Organism: Camellia sinensis
Source: TeaCyc enzyme list, placed on PMN pathways by enzyme name (computationally predicted pathway/genome database)

Identifier: PWY-6363
Pathway class: Cyclitol Degradation
Linked pathways: myo-inositol -> 3-phosphoinositide biosynthesis -> D-myo-inositol (1,4,5)-trisphosphate biosynthesis; D-myo-inositol (1,4,5)-trisphosphate -> D-myo-inositol (1,4,5)-trisphosphate biosynthesis
Evidence in the reference record: computational

Summary (from the reference record of this pathway):
Summary from MetaCyc: D-myo-inositol (1,4,5)-trisphosphate is a secondary messenger molecule used in signal transduction and lipid signaling in eukaryotic cells. It mediates the biological response of a large number of hormones and neurotransmitters in target cells by regulating calcium release from intracellular stores. D-myo-inositol (1,4,5)-trisphosphate is synthesized by hydrolysis of phosphatidylinositol 4,5-bisphosphate (PIP2), a phospholipid that is located in the plasma membrane, by the action of phospholipase C, as described in D-myo-inositol (1,4,5)-trisphosphate biosynthesis. Once formed, the levels of D-myo-inositol (1,4,5)-trisphosphate are tightly regulated by two mechanisms. In the first mechanism, which is described in this pathway, the compound is dephosphorylated in three successive steps, via D-myo-inositol (1,4)-bisphosphate and 1D-myo-inositol 4-monophosphate [PMID 6285891, 6095097], providing myo-inositol that can be recycled to the plasma membrane as posphatidylinositol. In the second mechanism, D-myo-inositol (1,4,5)-trisphosphate is phosphorylated further to generate additional phosphoinositol compounds, many of which play key roles in various cellular processes (see D-myo-inositol (1,3,4)-trisphosphate biosynthesis).

Reaction steps:
1. H2O + D-myo-inositol (1,4,5)-trisphosphate => D-myo-inositol (1,4)-bisphosphate + phosphate (EC 3.1.3.56; 3.1.3.56-RXN)
   enzyme: Ins(1,4,5)P3 5-phosphatase, encoded by CSS0007730, CSS0045147, CSS0034002, CSS0036089, CSS0037083, CSS0017449, CSS0018268
2. D-myo-inositol (1,4)-bisphosphate + H2O => phosphate + 1D-myo-inositol 4-monophosphate (EC 3.1.3.57; 3.1.3.57-RXN)
   enzyme: inositol 1,4-bisphosphate 1-phosphatase, encoded by CSS0027676, CSS0011776, CSS0018704
3. 1D-myo-inositol 4-monophosphate + H2O => myo-inositol + phosphate (EC 3.1.3.25; RXN-10952)
   no enzyme is linked to this step in the database

Genes (10): CSS0007730, CSS0045147, CSS0034002, CSS0036089, CSS0037083, CSS0017449, CSS0018268, CSS0027676, CSS0011776, CSS0018704
